Organism: Glycine soja. Proteins placed by automatic annotation (unreviewed entries).

Sub-pathway: prephenate from chorismate
Step 1 of 1: chorismate mutase (EC 5.4.99.5). Genes: D0Y65_003622 (A0A0B2P369), D0Y65_050276 (A0A0B2SVD8), D0Y65_046655 (A0A445GA91), D0Y65_038279 (A0A445H470), D0Y65_035848 (A0A445HBU0), D0Y65_021467 (A0A445JJA5), D0Y65_013892 (A0A445K5H5), D0Y65_008919 (A0A445KWI9), D0Y65_003621 (A0A445LMG2), D0Y65_000547 (A0A445LZA9)
  chorismate = prephenate [RHEA:13897]

Pathway: prephenate biosynthesis (metabolic intermediate biosynthesis) in Glycine soja.
